Receptor: MCAM
Organism: Macaca mulatta

Ligands in cell-cell communication lists:
1. ANGPTL2: listed by ConnectomeDB2025; inferred from the human pair; PMID 33747748
2. LGALS3: listed by ConnectomeDB2025; inferred from the human pair; PMID 28364041
3. MCAM: listed by ConnectomeDB2025; inferred from the human pair; PMID 17982057
4. NTN1: listed by ConnectomeDB2025; inferred from the human pair; PMID 25656845
5. S100A8: listed by ConnectomeDB2025; inferred from the human pair; PMID 27151304
6. S100A9: listed by ConnectomeDB2025; inferred from the human pair; PMID 27151304
7. WNT5A: listed by ConnectomeDB2025; inferred from the human pair; PMID 24335906